Terpenoid backbone biosynthesis - Sporisorium graminicola
KEGG pathway sgra00900
Organism: Sporisorium graminicola (Eukaryotes > Fungi > Basidiomycetes > Ustilaginomycetes)
Derived from the reference map by orthology, which does not show that the pathway is active here.
Class: Metabolism > Metabolism of terpenoids and polyketides

[C10-C20 isoprenoid biosynthesis, non-plant eukaryotes (module M00367, complete in this genome)]
1. Dimethylallyl diphosphate + Isopentenyl diphosphate => Geranyl diphosphate. Dimethylallyl diphosphate + Isopentenyl diphosphate <=> Diphosphate + Geranyl diphosphate (R01658, EC 2.5.1.1). Catalysed by farnesyl diphosphate synthase: EX895_004236; geranylgeranyl diphosphate synthase, type III: EX895_002412.
2. Geranyl diphosphate + Isopentenyl diphosphate => trans,trans-Farnesyl diphosphate. Geranyl diphosphate + Isopentenyl diphosphate <=> Diphosphate + trans,trans-Farnesyl diphosphate (R02003, EC 2.5.1.10). Catalysed by farnesyl diphosphate synthase: EX895_004236; geranylgeranyl diphosphate synthase, type III: EX895_002412.
3. trans,trans-Farnesyl diphosphate + Isopentenyl diphosphate => Geranylgeranyl diphosphate. trans,trans-Farnesyl diphosphate + Isopentenyl diphosphate <=> Diphosphate + Geranylgeranyl diphosphate (R02061, EC 2.5.1.29). Catalysed by geranylgeranyl diphosphate synthase, type III: EX895_002412.

[C5 isoprenoid biosynthesis, mevalonate pathway (module M00095, partly present)]
1. Acetyl-CoA <=> Acetoacetyl-CoA. 2 Acetyl-CoA <=> CoA + Acetoacetyl-CoA (R00238, EC 2.3.1.9). Catalysed by acetyl-CoA C-acetyltransferase: EX895_006586.
2. Acetoacetyl-CoA + Acetyl-CoA => (S)-3-Hydroxy-3-methylglutaryl-CoA. (S)-3-Hydroxy-3-methylglutaryl-CoA + CoA <=> Acetyl-CoA + H2O + Acetoacetyl-CoA (R01978, EC 2.3.3.10). Catalysed by hydroxymethylglutaryl-CoA synthase: EX895_003103.
3. (S)-3-Hydroxy-3-methylglutaryl-CoA => (R)-Mevalonate. (R)-Mevalonate + CoA + 2 NADP+ <=> (S)-3-Hydroxy-3-methylglutaryl-CoA + 2 NADPH + 2 H+ (R02082, EC 1.1.1.34). Catalysed by hydroxymethylglutaryl-CoA reductase (NADPH): EX895_005665.
4. (R)-Mevalonate => (R)-5-Phosphomevalonate. Reaction R02245. No gene is listed for this step.
5. (R)-5-Phosphomevalonate => (R)-5-Diphosphomevalonate. ATP + (R)-5-Phosphomevalonate <=> ADP + (R)-5-Diphosphomevalonate (R03245, EC 2.7.4.2). Catalysed by phosphomevalonate kinase: EX895_000995.
6. (R)-5-Diphosphomevalonate => Isopentenyl diphosphate. ATP + (R)-5-Diphosphomevalonate <=> ADP + Orthophosphate + Isopentenyl diphosphate + CO2 (R01121, EC 4.1.1.33). Catalysed by diphosphomevalonate decarboxylase: EX895_004574.
7. Isopentenyl diphosphate <=> Dimethylallyl diphosphate (R01123, EC 5.3.3.2). Catalysed by isopentenyl-diphosphate Delta-isomerase: EX895_000338.

[Further reactions]
trans,trans-Farnesyl diphosphate => ditrans,polycis-Polyprenyl diphosphate. trans,trans-Farnesyl diphosphate + n Isopentenyl diphosphate <=> ditrans,polycis-Polyprenyl diphosphate + n Diphosphate (R05556, EC 2.5.1.87). Catalysed by ditrans,polycis-polyprenyl diphosphate synthase: EX895_001977.
trans,trans-Farnesyl diphosphate => all-trans-Hexaprenyl diphosphate. trans,trans-Farnesyl diphosphate + 3 Isopentenyl diphosphate <=> all-trans-Hexaprenyl diphosphate + 3 Diphosphate (R09245, EC 2.5.1.83). Catalysed by hexaprenyl diphosphate synthase: EX895_004282.
trans,trans-Farnesyl diphosphate => S-Farnesyl protein. trans,trans-Farnesyl diphosphate + Protein-cysteine <=> S-Farnesyl protein + Diphosphate (R09844, EC 2.5.1.58). Catalysed by protein farnesyltransferase subunit beta: EX895_003088; protein farnesyltransferase/geranylgeranyltransferase type-1 subunit alpha: EX895_004284.
S-Farnesyl protein => Protein C-terminal S-farnesyl-L-cysteine. S-Farnesyl protein + H2O <=> Protein C-terminal S-farnesyl-L-cysteine + Peptide (R09845, EC 3.4.24.84). Catalysed by STE24 endopeptidase: EX895_003195; intramembrane prenyl-peptidase: EX895_003695.
Protein C-terminal S-farnesyl-L-cysteine => Protein C-terminal S-farnesyl-L-cysteine methyl ester. S-Adenosyl-L-methionine + Protein C-terminal S-farnesyl-L-cysteine <=> S-Adenosyl-L-homocysteine + Protein C-terminal S-farnesyl-L-cysteine methyl ester (R04496, EC 2.1.1.100). Catalysed by protein-S-isoprenylcysteine O-methyltransferase: EX895_004371.
Farnesylcysteine => 2-trans,6-trans-Farnesal. Farnesylcysteine + Oxygen + H2O <=> 2-trans,6-trans-Farnesal + L-Cysteine + Hydrogen peroxide (R09562, EC 1.8.3.5, 1.8.3.6). Catalysed by prenylcysteine oxidase / farnesylcysteine lyase: EX895_002271.
Geranylgeranyl diphosphate => all-trans-Hexaprenyl diphosphate. Geranylgeranyl diphosphate + 2 Isopentenyl diphosphate <=> all-trans-Hexaprenyl diphosphate + 2 Diphosphate (R09246, EC 2.5.1.82). Catalysed by hexaprenyl diphosphate synthase: EX895_004282.

[Modules complete in this genome]
C10-C20 isoprenoid biosynthesis, non-plant eukaryotes (M00367)
